Pathway: Methane metabolism - Streptomonospora litoralis
KEGG pathway strr00680
Organism: Streptomonospora litoralis (Prokaryotes > Bacteria > Actinomycetota > Streptomonospora)
Derived from the reference map by orthology, which does not show that the pathway is active here.
Class: Metabolism > Energy metabolism

[Serine biosynthesis, glycerate-3P => serine (module M00020, complete in this genome)]
1. 3-Phospho-D-glycerate => 3-Phosphonooxypyruvate. 3-Phospho-D-glycerate + NAD+ <=> 3-Phosphonooxypyruvate + NADH + H+ (R01513, EC 1.1.1.95). Catalysed by D-3-phosphoglycerate dehydrogenase / 2-oxoglutarate reductase: serA (EKD16_05830), yoaD (EKD16_11330).
2. 3-Phosphonooxypyruvate => O-Phospho-L-serine. O-Phospho-L-serine + 2-Oxoglutarate <=> 3-Phosphonooxypyruvate + L-Glutamate (R04173, EC 2.6.1.52). Catalysed by phosphoserine aminotransferase: serC (EKD16_02345).
3. O-Phospho-L-serine => L-Serine. O-Phospho-L-serine + H2O <=> L-Serine + Orthophosphate (R00582, EC 3.1.3.3). Catalysed by phosphoserine phosphatase: serB1 (EKD16_00900), EKD16_23890.

[F420 biosynthesis, archaea (module M00378, partly present)]
1. 5-Amino-6-(1-D-ribitylamino)uracil => 5-Amino-5-(4-hydroxybenzyl)-6-(D-ribitylimino)-5,6-dihydrouracil. 5-Amino-6-(1-D-ribitylamino)uracil + L-Tyrosine + S-Adenosyl-L-methionine <=> 5-Amino-5-(4-hydroxybenzyl)-6-(D-ribitylimino)-5,6-dihydrouracil + Iminoglycine + L-Methionine + 5'-Deoxyadenosine (R12161, EC 2.5.1.147). Catalysed by FO synthase: mqnE (EKD16_20105).
2. 5-Amino-5-(4-hydroxybenzyl)-6-(D-ribitylimino)-5,6-dihydrouracil => 7,8-Didemethyl-8-hydroxy-5-deazariboflavin. 5-Amino-5-(4-hydroxybenzyl)-6-(D-ribitylimino)-5,6-dihydrouracil + S-Adenosyl-L-methionine <=> 7,8-Didemethyl-8-hydroxy-5-deazariboflavin + Ammonia + L-Methionine + 5'-Deoxyadenosine (R12162, EC 4.3.1.32). Catalysed by FO synthase: mqnE.
3. New starting compound: (2S)-2-Phospholactate => (2S)-Lactyl-2-diphospho-5'-guanosine. (2S)-2-Phospholactate + GTP <=> (2S)-Lactyl-2-diphospho-5'-guanosine + Diphosphate (R09397, EC 2.7.7.68). Catalysed by 2-phospho-L-lactate/phosphoenolpyruvate guanylyltransferase: cofC1 (EKD16_05935).
4. (2S)-Lactyl-2-diphospho-5'-guanosine + 7,8-Didemethyl-8-hydroxy-5-deazariboflavin => Coenzyme F420-0. 7,8-Didemethyl-8-hydroxy-5-deazariboflavin + (2S)-Lactyl-2-diphospho-5'-guanosine <=> Coenzyme F420-0 + GMP (R09398, EC 2.7.8.28). Catalysed by LPPG:FO 2-phospho-L-lactate transferase: cofD (EKD16_04585).
5. Coenzyme F420-0 => Coenzyme F420-1. Coenzyme F420-0 + GTP + L-Glutamate <=> Coenzyme F420-1 + GDP + Orthophosphate (R09399, EC 6.3.2.31). Catalysed by dehydro coenzyme F420 reductase / coenzyme F420-0:L-glutamate ligase / coenzyme F420-1:gamma-L-glutamate ligase: fbiB (EKD16_04580).
6. Coenzyme F420-1 => Coenzyme F420. Coenzyme F420-1 + GTP + L-Glutamate <=> Coenzyme F420 + GDP + Orthophosphate (R09400, EC 6.3.2.34). Catalysed by dehydro coenzyme F420 reductase / coenzyme F420-0:L-glutamate ligase / coenzyme F420-1:gamma-L-glutamate ligase: fbiB.

[Formaldehyde assimilation, ribulose monophosphate pathway (module M00345, partly present)]
1. D-Ribulose 5-phosphate + Formaldehyde => D-arabino-Hex-3-ulose 6-phosphate. Reaction R05338. No gene is listed for this step.
2. D-arabino-Hex-3-ulose 6-phosphate => D-Fructose 6-phosphate. Reaction R05339. No gene is listed for this step.
3. D-Fructose 6-phosphate => D-Fructose 1,6-bisphosphate. ATP + D-Fructose 6-phosphate <=> ADP + D-Fructose 1,6-bisphosphate (R00756, EC 2.7.1.11). Catalysed by ATP-dependent phosphofructokinase / diphosphate-dependent phosphofructokinase: pfkA1 (EKD16_10130).
4. D-Fructose 1,6-bisphosphate <=> D-Glyceraldehyde 3-phosphate. D-Fructose 1,6-bisphosphate <=> Glycerone phosphate + D-Glyceraldehyde 3-phosphate (R01068, EC 4.1.2.13). Catalysed by fructose-bisphosphate aldolase, class II: fba (EKD16_23935).

[Further reactions]
- Glycine => L-Serine. 5,10-Methylenetetrahydrofolate + Glycine + H2O <=> Tetrahydrofolate + L-Serine (R00945, EC 2.1.2.1). Catalysed by glycine hydroxymethyltransferase: glyA2 (EKD16_19990).
- 2-Phospho-D-glycerate <=> Phosphoenolpyruvate. 2-Phospho-D-glycerate <=> Phosphoenolpyruvate + H2O (R00658, EC 4.2.1.11). Catalysed by enolase 1/2/3: eno (EKD16_20230).
- Phosphoenolpyruvate => Oxaloacetate. Orthophosphate + Oxaloacetate <=> H2O + Phosphoenolpyruvate + CO2 (R00345, EC 4.1.1.31). Catalysed by phosphoenolpyruvate carboxylase: ppc (EKD16_03160).
- Oxaloacetate => (S)-Malate. (S)-Malate + NAD+ <=> Oxaloacetate + NADH + H+ (R00342, EC 1.1.1.37). Catalysed by malate dehydrogenase: mdh (EKD16_08000).
- Acetate <=> Acetyl phosphate. ATP + Acetate <=> ADP + Acetyl phosphate (R00315, EC 2.7.2.1). Catalysed by acetate kinase: ackA (EKD16_19300).
- Acetate <=> Acetyl-CoA. ATP + Acetate + CoA <=> AMP + Diphosphate + Acetyl-CoA (R00235, EC 6.2.1.1). Catalysed by acetyl-CoA synthetase: acsA1 (EKD16_00840), acsA3 (EKD16_12370).
- (2R)-3-Sulfolactate => 3-Sulfopyruvate. (2R)-3-Sulfolactate + NAD+ <=> 3-Sulfopyruvate + NADH + H+ (R07136, EC 1.1.1.37). Catalysed by malate dehydrogenase: mdh.
- D-Fructose 1,6-bisphosphate => D-Fructose 6-phosphate. D-Fructose 1,6-bisphosphate + H2O <=> D-Fructose 6-phosphate + Orthophosphate (R00762, EC 3.1.3.11). Catalysed by fructose-1,6-bisphosphatase II: glpX (EKD16_03505).
- L-Serine => 5,10-Methylenetetrahydromethanopterin. L-Serine + 5,6,7,8-Tetrahydromethanopterin <=> 5,10-Methylenetetrahydromethanopterin + Glycine + H2O (R09099, EC 2.1.2.1). Catalysed by glycine hydroxymethyltransferase: glyA2.
- 2-Phospho-D-glycerate <=> 3-Phospho-D-glycerate (R01518, EC 5.4.2.11). Catalysed by 2,3-bisphosphoglycerate-dependent phosphoglycerate mutase: gpmA (EKD16_01840).
- Phosphoenolpyruvate => Enolpyruvoyl-2-diphospho-5'-guanosine. Phosphoenolpyruvate + GTP <=> Enolpyruvoyl-2-diphospho-5'-guanosine + Diphosphate (R12646, EC 2.7.7.105). Catalysed by 2-phospho-L-lactate/phosphoenolpyruvate guanylyltransferase: cofC1.
- Enolpyruvoyl-2-diphospho-5'-guanosine + 7,8-Didemethyl-8-hydroxy-5-deazariboflavin => Dehydro coenzyme F420-0. Enolpyruvoyl-2-diphospho-5'-guanosine + 7,8-Didemethyl-8-hydroxy-5-deazariboflavin <=> GMP + Dehydro coenzyme F420-0 (R12648, EC 2.7.8.28). Catalysed by LPPG:FO 2-phospho-L-lactate transferase: cofD.
- Dehydro coenzyme F420-0 => Coenzyme F420-0. Coenzyme F420-0 + FMN <=> Dehydro coenzyme F420-0 + Reduced FMN (R12720, EC 1.3.8.17). Catalysed by dehydro coenzyme F420 reductase / coenzyme F420-0:L-glutamate ligase / coenzyme F420-1:gamma-L-glutamate ligase: fbiB.
- Formate => CO2. Formate + NAD+ <=> H+ + CO2 + NADH (R00519, EC 1.17.1.9). Catalysed by formate dehydrogenase major subunit: fdhA3 (EKD16_17170); formate dehydrogenase iron-sulfur subunit: fdnH (EKD16_17175).
- Formaldehyde => Formate. Formaldehyde + NAD+ + H2O <=> Formate + NADH + H+ (R00604, EC 1.2.1.46). Catalysed by glutathione-independent formaldehyde dehydrogenase: fdhA2 (EKD16_09050).
- S-(Hydroxymethyl)glutathione => S-Formylglutathione. S-(Hydroxymethyl)glutathione + NAD+ <=> S-Formylglutathione + NADH + H+ (R06983, EC 1.1.1.284). Catalysed by S-(hydroxymethyl)glutathione dehydrogenase / alcohol dehydrogenase: EKD16_12100.

[Modules complete in this genome]
- Serine biosynthesis, glycerate-3P => serine (M00020)
